Pathway: Pantothenate and CoA biosynthesis - Methylobacterium radiotolerans
KEGG pathway mrd00770
Organism: Methylobacterium radiotolerans (Prokaryotes > Bacteria > Alphaproteobacteria > Methylobacterium)
Projected from a reference pathway through KEGG orthologs, so not all of it need apply to this organism.
Class: Metabolism > Metabolism of cofactors and vitamins

Coenzyme A biosynthesis, pantothenate => CoA (module M00120, complete in this genome):
1) Pantothenate => D-4'-Phosphopantothenate. ATP + Pantothenate <=> ADP + D-4'-Phosphopantothenate (R03018, EC 2.7.1.33). Catalysed by type I pantothenate kinase: Mrad2831_1012.
2) D-4'-Phosphopantothenate => (R)-4'-Phosphopantothenoyl-L-cysteine. CTP + D-4'-Phosphopantothenate + L-Cysteine <=> CMP + Diphosphate + (R)-4'-Phosphopantothenoyl-L-cysteine (R04231, EC 6.3.2.5). Catalysed by phosphopantothenoylcysteine decarboxylase / phosphopantothenate---cysteine ligase: Mrad2831_0801.
3) (R)-4'-Phosphopantothenoyl-L-cysteine => Pantetheine 4'-phosphate. (R)-4'-Phosphopantothenoyl-L-cysteine <=> Pantetheine 4'-phosphate + CO2 (R03269, EC 4.1.1.36). Catalysed by phosphopantothenoylcysteine decarboxylase / phosphopantothenate---cysteine ligase: Mrad2831_0801.
4) Pantetheine 4'-phosphate <=> Dephospho-CoA. ATP + Pantetheine 4'-phosphate <=> Diphosphate + Dephospho-CoA (R03035, EC 2.7.7.3). Catalysed by pantetheine-phosphate adenylyltransferase: Mrad2831_2150.
5) Dephospho-CoA => CoA. ATP + Dephospho-CoA <=> ADP + CoA (R00130, EC 2.7.1.24). Catalysed by dephospho-CoA kinase: Mrad2831_4284.

Pantothenate biosynthesis, valine/L-aspartate => pantothenate (module M00119, partly present):
1) L-Valine <=> 3-Methyl-2-oxobutanoic acid. L-Valine + 2-Oxoglutarate <=> 3-Methyl-2-oxobutanoic acid + L-Glutamate (R01214, EC 2.6.1.42). Catalysed by branched-chain amino acid aminotransferase: Mrad2831_1636, Mrad2831_5588.
2) 3-Methyl-2-oxobutanoic acid => 2-Dehydropantoate. 5,10-Methylenetetrahydrofolate + 3-Methyl-2-oxobutanoic acid + H2O <=> Tetrahydrofolate + 2-Dehydropantoate (R01226, EC 2.1.2.11). Catalysed by 3-methyl-2-oxobutanoate hydroxymethyltransferase: Mrad2831_1962.
3) 2-Dehydropantoate <=> (R)-Pantoate. (R)-Pantoate + NADP+ <=> 2-Dehydropantoate + NADPH + H+ (R02472, EC 1.1.1.169). Catalysed by 2-dehydropantoate 2-reductase: Mrad2831_0085, Mrad2831_3569.
4) New starting compound: L-Aspartate => beta-Alanine. Reaction R00489. No gene is listed for this step.
5) (R)-Pantoate + beta-Alanine => Pantothenate. ATP + (R)-Pantoate + beta-Alanine <=> AMP + Diphosphate + Pantothenate (R02473, EC 6.3.2.1). Catalysed by pantoate--beta-alanine ligase: Mrad2831_4085.

Further reactions:
- 3-Aminopropanal => beta-Alanine. 3-Aminopropanal + NAD+ + H2O <=> beta-Alanine + NADH + H+ (R00904, EC 1.2.1.3). Catalysed by aldehyde dehydrogenase (NAD+): Mrad2831_3253, Mrad2831_4757, Mrad2831_4827.
- Pantetheine 4'-phosphate <=> Dephospho-CoA. Dephospho-CoA + H2O <=> Pantetheine 4'-phosphate + AMP (R03036, EC 3.6.1.9). Catalysed by nucleoside triphosphate diphosphatase: Mrad2831_1630.
- CoA + Apo-[acyl-carrier protein] => Acyl-carrier protein + Adenosine 3',5'-bisphosphate. CoA + Apo-[acyl-carrier protein] <=> Adenosine 3',5'-bisphosphate + Acyl-carrier protein (R01625, EC 2.7.8.7, 2.7.8.-). Catalysed by holo-[acyl-carrier protein] synthase: Mrad2831_3457; 4'-phosphopantetheinyl transferase: Mrad2831_0013.
- Pyruvate => (S)-2-Acetolactate. (S)-2-Acetolactate + CO2 <=> 2 Pyruvate (R00226, EC 2.2.1.6). Catalysed by acetolactate synthase I/II/III large subunit: Mrad2831_0336, Mrad2831_0899, Mrad2831_2117, Mrad2831_2397, Mrad2831_5323; acetolactate synthase I/III small subunit: Mrad2831_5324.
- (S)-2-Acetolactate => (R)-2,3-Dihydroxy-3-methylbutanoate. (R)-2,3-Dihydroxy-3-methylbutanoate + NADP+ <=> (S)-2-Acetolactate + NADPH + H+ (R04439, EC 1.1.1.86). Catalysed by ketol-acid reductoisomerase: Mrad2831_5327.
- (R)-2,3-Dihydroxy-3-methylbutanoate => 3-Methyl-2-oxobutanoic acid. (R)-2,3-Dihydroxy-3-methylbutanoate <=> 3-Methyl-2-oxobutanoic acid + H2O (R04441, EC 4.2.1.9). Catalysed by dihydroxy-acid dehydratase: Mrad2831_2848, Mrad2831_2924.
- 5,6-Dihydrouracil => 3-Ureidopropionate. 5,6-Dihydrouracil + H2O <=> 3-Ureidopropionate (R02269, EC 3.5.2.2). Catalysed by dihydropyrimidinase: Mrad2831_3941.
- 3-Ureidopropionate => beta-Alanine. 3-Ureidopropionate + H2O <=> beta-Alanine + CO2 + Ammonia (R00905, EC 3.5.1.6). Catalysed by beta-ureidopropionase / N-carbamoyl-L-amino-acid hydrolase: Mrad2831_1574, Mrad2831_3071, Mrad2831_4391, Mrad2831_5802, Mrad2831_5813.
- Pantetheine => Pantetheine 4'-phosphate. ATP + Pantetheine <=> ADP + Pantetheine 4'-phosphate (R02971, EC 2.7.1.33). Catalysed by type I pantothenate kinase: Mrad2831_1012.
- N-((R)-Pantothenoyl)-L-cysteine => (R)-4'-Phosphopantothenoyl-L-cysteine. ATP + N-((R)-Pantothenoyl)-L-cysteine <=> ADP + (R)-4'-Phosphopantothenoyl-L-cysteine (R04391, EC 2.7.1.33). Catalysed by type I pantothenate kinase: Mrad2831_1012.

Modules complete in this genome:
- Valine/isoleucine biosynthesis, pyruvate => valine / 2-oxobutanoate => isoleucine (M00019)
- Coenzyme A biosynthesis, pantothenate => CoA (M00120)
